# Bifidobacterium saguini DSMZ 23967

Carbohydrate-active enzymes of this genome, by CAZy family (locus or protein name [GenBank protein]).
Taxonomy ID: 762210
Lineage: cellular organisms; Bacteria; Bacillati; Actinomycetota; Actinomycetes; Bifidobacteriales; Bifidobacteriaceae; Bifidobacterium
Glycoside Hydrolases (GH) in 75 proteins; GlycosylTransferases (GT) in 28 proteins; Polysaccharide Lyases (PL) in 1 proteins; Carbohydrate Esterases (CE) in 2 proteins; Carbohydrate-Binding Modules (CBM) in 13 proteins

GH1 (2): BSD967_08725 [QTB90405.1]; BSD967_08880 [QTB90432.1]
GH2 (4): BSD967_06070 [QTB89942.1]; BSD967_08485 [QTB90365.1]; BSD967_03570 [QTB91506.1]; BSD967_07370 [QTB90171.1]
GH3 (9): BSD967_06300 [QTB89982.1]; BSD967_07190 [QTB90138.1]; BSD967_08965 [QTB90446.1]; BSD967_06280 [QTB89981.1]; BSD967_06255 [QTB89976.1]; BSD967_02850 [QTB91385.1]; BSD967_07125 [QTB92031.1]; BSD967_02820 [QTB91380.1]; BSD967_08980 [QTB90448.1]
GH8 (1): BSD967_03330 [QTB91464.1]
GH13 (8): BSD967_05640 [QTB91871.1]; BSD967_04845 [QTB91735.1]; BSD967_06450 [QTB90012.1]; BSD967_01080 [QTB91076.1]; BSD967_05605 (fragment) [QTB91864.1]; BSD967_07260 [QTB90152.1]; BSD967_05610 (fragment) [QTB91865.1]; BSD967_05685 [QTB91880.1]
GH13+CBM41 (1): BSD967_06365 [QTB89995.1]
GH20 (2): BSD967_03745 [QTB91537.1]; BSD967_06030 [QTB89938.1]
GH23 (1): BSD967_03610 [QTB91513.1]
GH25+CBM13+CBM13+CBM13 (1): BSD967_06695 [QTB90054.1]
GH28 (1): BSD967_00720 [QTB91007.1]
GH29 (1): BSD967_07185 [QTB90137.1]
GH30 (1): BSD967_02865 [QTB91387.1]
GH31 (4): BSD967_02860 [QTB91964.1]; BSD967_04300 [QTB91639.1]; BSD967_08720 (YicI) [QTB90404.1]; BSD967_07195 (YicI) [QTB90139.1]
GH32 (1): BSD967_09290 [QTB90502.1]
GH35 (1): BSD967_07040 [QTB90115.1]
GH36 (5): BSD967_05035 [QTB91772.1]; BSD967_06795 [QTB90071.1]; BSD967_00715 [QTB91006.1]; BSD967_06425 [QTB90007.1]; BSD967_02470 [QTB91320.1]
GH39 (1): BSD967_08800 (fragment) [QTB90417.1]
GH42 (4): BSD967_08220 [QTB90316.1]; BSD967_09200 [QTB90487.1]; BSD967_07205 [QTB90141.1]; BSD967_02870 [QTB91388.1]
GH43 (2): BSD967_05160 [QTB91793.1]; BSD967_03315 [QTB91974.1]
GH43+CBM91 (4): BSD967_03340 [QTB91466.1]; BSD967_07200 [QTB90140.1]; BSD967_03320 [QTB91975.1]; BSD967_00710 [QTB91005.1]
GH51 (2): BSD967_07550 [QTB90203.1]; BSD967_08390 [QTB90349.1]
GH77 (2): BSD967_05615 (MalQ) [QTB91866.1]; BSD967_04335 (MalQ) [QTB91646.1]
GH78 (1): BSD967_09350 [QTB90513.1]
GH94 (1): BSD967_07225 [QTB90145.1]
GH95 (1): BSD967_03930 [QTB91571.1]
GH101+CBM32 (1): BSD967_05270 [QTB91808.1]
GH112 (1): BSD967_03985 (GnpA) [QTB91580.1]
GH115 (1): BSD967_10130 [QTB90647.1]
GH120 (1): BSD967_03305 [QTB91461.1]
GH121 (1): BSD967_05005 [QTB91766.1]
GH127 (1): BSD967_05010 [QTB91767.1]
GH129 (1): BSD967_00655 [QTB90995.1]
GH136 (2): lacto-N-biosidase (BsaXc; BSD967_02910) [QTB91395.1]; BSD967_06085 [QTB89945.1]
GHnc (2): BSD967_10695 [QTB90740.1]; BSD967_06605 [QTB90037.1]
GT2 (13): BSD967_03465 [QTB91489.1]; BSD967_06720 [QTB90058.1]; BSD967_03475 [QTB91491.1]; BSD967_02400 [QTB91308.1]; BSD967_06820 [QTB90076.1]; BSD967_06340 [QTB89990.1]; BSD967_07870 [QTB90254.1]; BSD967_05105 [QTB91783.1]; BSD967_06765 [QTB90066.1]; BSD967_07840 [QTB90248.1]; BSD967_07805 [QTB90242.1]; BSD967_06680 [QTB90052.1]; BSD967_07830 [QTB90247.1]
GT4 (5): BSD967_00640 (GlgA) [QTB90992.1]; BSD967_07845 [QTB90249.1]; BSD967_08600 [QTB90382.1]; BSD967_07855 [QTB90251.1]; BSD967_07815 [QTB90244.1]
GT28 (1): BSD967_09735 [QTB90578.1]
GT35 (1): BSD967_05910 [QTB91912.1]
GT51 (2): BSD967_07970 [QTB92044.1]; BSD967_05430 [QTB91998.1]
GT111+GT2+GT2 (1): BSD967_06745 [QTB90063.1]
GT119 (2): BSD967_09730 (FtsW) [QTB90577.1]; BSD967_05860 [QTB91904.1]
GT121 (1): BSD967_07860 [QTB90252.1]
GTnc (1): BSD967_01985 [QTB91236.1]
PL27 (1): BSD967_07365 [QTB90170.1]
CE8 (1): BSD967_06060 [QTB92017.1]
CE20 (1): BSD967_03335 (fragment) [QTB91465.1]
CBM13 (1): BSD967_06710 [QTB90056.1]
CBM13+CBM13 (1): BSD967_06700 [QTB90055.1]
CBM48+GH13 (3): BSD967_01950 (GlgB) [QTB91229.1]; BSD967_01860 (GlgX) [QTB91946.1]; BSD967_04320 (GlgX) [QTB91643.1]
CBM50 (1): BSD967_09670 [QTB92072.1]